MapMan bin: Lipid metabolism > glycerolipid metabolism > phosphatidylethanolamine biosynthesis > mitochondrial phosphatidylserine decarboxylation pathway > phosphatidylserine-transfer-dependent route > UPS2-Mdm35 phospholipid transfer complex > component Mdm35
Species: Zea mays
Database: MapMan bin assignment (MapMan store resource 537)
Identifier: 5.2.4.3.1.1.2
Parent bin: Lipid metabolism > glycerolipid metabolism > phosphatidylethanolamine biosynthesis > mitochondrial phosphatidylserine decarboxylation pathway > phosphatidylserine-transfer-dependent route > UPS2-Mdm35 phospholipid transfer complex

Genes assigned to this bin (1):
- LOC100276365 (uncharacterized LOC100276365)
